N-acetylneuraminate metabolism in Brevibacterium mcbrellneri ATCC 49030

Class: Amino-sugar metabolism. Proteins placed by automatic annotation (unreviewed entries).

Member: N-acylneuraminate cytidylyltransferase (EC 2.7.7.43). Genes: cmaS (HMPREF0183_1855, D4YPJ5)
  an N-acylneuraminate + CTP = a CMP-N-acyl-beta-neuraminate + diphosphate [RHEA:11344]
